Pyridoxal 5'-phosphate salvage in Reinekea blandensis MED297

Class: Cofactor metabolism. Proteins placed by automatic annotation (unreviewed entries).

Sub-pathway: pyridoxal 5'-phosphate from pyridoxine 5'-phosphate
Step 1 of 1: pyridoxal 5'-phosphate synthase (EC 1.4.3.5). Genes: pdxH (MED297_05944, A4BDC3)
  pyridoxine 5'-phosphate + O2 = pyridoxal 5'-phosphate + H2O2 [RHEA:15149]
  pyridoxamine 5'-phosphate + O2 + H2O = pyridoxal 5'-phosphate + H2O2 + NH4(+) [RHEA:15817]
